Akp3
Organism: Mus musculus (translated from human by orthology)
Identifier: F8VQM0

Regulation collected from pathway and interaction resources:
Foxo1 (Forkhead box protein O1) acts on Akp3 [SPIKE; PMID 11786925]
Il1b (Interleukin-1 beta) inhibits Akp3 [InnateDB, Wang; PMID 9099704]
Signalling regulators without a cited paper, each activates Akp3: Bmp1, Bmp2, Bmp4, Bmp6, Bmp7, Cdx1, Fgfr2, Gdf5, Gh1, Igfbp5, Il13, Il6, Klf4, Mapk3, Sost, Znf148 [Wang]; Casp8 [Cui2007, Wang]
Signalling regulators without a cited paper, each inhibits Akp3: Diablo, Nfkb1 [Cui2007, Wang]; Ltk, Tgfb1, Tgfbi, Tnf [Wang]
Smad2 (SMAD family member 2) induces transcription of Akp3 [GEREDB, TFactS; PMID 15707600, 17290010]
Cdx2 (Homeobox protein CDX-2) induces transcription of Akp3 [ExTRI, NTNU.Curated; PMID 15774940]
Foxo1 (Forkhead box protein O1) induces transcription of Akp3 [TFactS, TFe, DoRothEA confidence A; PMID 11786925]
Klf4 (Krueppel-like factor 4) induces transcription of Akp3 [TRRUST, DoRothEA confidence D; PMID 12919939]
Binding partners, no direction known: Akp3 [HINT, HPRD; PMID 12372831, 33961781]; Alpg [HINT, HPRD; PMID 12372831, 33961781]; Alpi [HINT, HPRD; PMID 12372831, 33961781]; Krtap5-20 [HuRI, InnateDB, IntAct; PMID 25416956, 32296183]; Krtap5-21 [HuRI, InnateDB, IntAct; PMID 25416956, 32296183]; Krtap5-24 [HuRI, InnateDB, IntAct; PMID 25416956, 32296183]; Krtap5-25 [HuRI, InnateDB, IntAct; PMID 25416956, 32296183]; Krtap5-4 [HuRI, InnateDB, IntAct; PMID 25416956, 32296183]; Krtap5-5 [HuRI, InnateDB, IntAct; PMID 25416956, 32296183]; Pigk [HINT, HPRD, SPIKE; PMID 11278620, 12616539, 16189514]